Organism: Corallococcus macrosporus DSM 14697. Proteins placed by automatic annotation (unreviewed entries).

Sub-pathway: CDP-diacylglycerol from sn-glycerol 3-phosphate
Step 1 of 3: glycerol-3-phosphate 1-O-acyltransferase (EC 2.3.1.15). Genes: MYMAC_003244 (A0A250JVD0)
  sn-glycerol 3-phosphate + an acyl-CoA = a 1-acyl-sn-glycero-3-phosphate + CoA [RHEA:15325]
Step 2 of 3: 1-acylglycerol-3-phosphate O-acyltransferase (EC 2.3.1.51). Genes: MYMAC_000980 (A0A250JNG2), MYMAC_003287 (A0A250JWE3), MYMAC_003879 (A0A250JX08), MYMAC_005375 (A0A250K281)
  a 1-acyl-sn-glycero-3-phosphate + an acyl-CoA = a 1,2-diacyl-sn-glycero-3-phosphate + CoA [RHEA:19709]
Step 3 of 3: phosphatidate cytidylyltransferase (EC 2.7.7.41). Genes: MYMAC_002517 (A0A250JTU6)
  a 1,2-diacyl-sn-glycero-3-phosphate + CTP + H(+) = a CDP-1,2-diacyl-sn-glycerol + diphosphate [RHEA:16229]

Pathway: CDP-diacylglycerol biosynthesis (phospholipid metabolism) in Corallococcus macrosporus DSM 14697.
